EMBL GEMs Dyella thiooxydans ATSB10: Alanine and Aspartate Metabolism
Organism: Dyella thiooxydans ATSB10
6 reactions and 9 genes.
The model file names no subsystems; reactions are grouped by the subsystem or pathway that their identifiers have in BiGG, VMH, KEGG or MetaCyc, so a group may be only a fragment of its pathway.

1. Alanine racemase, EC 5.1.1.1
   L-Alanine <=> D-Alanine  (cytosol)
   Genes: WP_063671952.1

2. L-alanine transaminase, EC 2.6.1.2
   2-Oxoglutarate + L-Alanine <=> L-Glutamate + Pyruvate  (cytosol)
   Genes: WP_063673069.1

3. Aspartate transaminase, EC 2.6.1.1
   2-Oxoglutarate + L-Aspartate <=> L-Glutamate + Oxaloacetate  (cytosol)
   Genes: WP_063670379.1 or WP_063673069.1 or WP_063674279.1

4. E L-alanine-alpha-keto acid aminotransferase, EC 2.6.1.12
   L-Alanine + Oxaloacetate <=> L-Aspartate + Pyruvate  (cytosol)
   Genes: WP_063671644.1

5. Asparagine synthase (glutamine-hydrolysing), EC 6.3.5.4
   L-Aspartate + ATP + L-Glutamine + H2O => AMP + L-Asparagine + L-Glutamate + H+ + Diphosphate  (cytosol)
   Genes: WP_063670236.1 or WP_063670846.1

6. L-asparaginase, EC 3.5.1.38
   L-Asparagine + H2O => L-Aspartate + Ammonium  (cytosol)
   Genes: WP_063672375.1 or WP_083966179.1

Genes: WP_063671952.1, WP_063673069.1, WP_063672375.1, WP_083966179.1, WP_063670236.1, WP_063670846.1, WP_063670379.1, WP_063674279.1, WP_063671644.1